Organism: Solanum lycopersicum
Source: MapMan bin assignment (PLAZA 5.0)

Telomerase ribonucleoprotein complex (3):
- LOC101244526 (telomerase reverse transcriptase)
- LOC101252841 (protection of telomeres protein 1b-like)
- LOC101253450 (uncharacterized LOC101253450)

Integrity maintenance complex (3):
LOC101249620, LOC101257187, LOC101265674

Telomeric dsDNA-binding protein (10):
- LOC101255981 (telomere repeat-binding protein 3)
- Solyc03g121990.4
- LOC101245372 (uncharacterized LOC101245372)
- Solyc10g080300.1
- LOC101255102 (telomere repeat-binding protein 5-like)
- LOC101252503 (uncharacterized LOC101252503)
- Solyc11g069850.3
- TBP1 (telomere binding protein)
- LOC101268308 (uncharacterized LOC101268308)
- LOC101246932 (telomere repeat-binding protein 5)

MapMan bin: Cell cycle organisation > DNA replication > telomere replication
Identifier: 13.2.5
Parent bin: Cell cycle organisation > DNA replication
Child terms with annotated genes: Cell cycle organisation > DNA replication > telomere replication > telomerase ribonucleoprotein complex (3); Cell cycle organisation > DNA replication > telomere replication > telomere integrity maintenance complex (3); Cell cycle organisation > DNA replication > telomere replication > telomeric dsDNA-binding protein (10)
